Aeromonas_bestiarum_S23_bc23_testmultiplegenomes (TheMEMOLab/SalmonMicrobialGenomeAtlas_SMGA): Exchange/demand reaction
Organism: Aeromonas bestiarum
115 reactions.
The model file names no subsystems; reactions are grouped by the subsystem or pathway that their identifiers have in BiGG, VMH, KEGG or MetaCyc, so a group may be only a fragment of its pathway.

- ATP + H2O -> H+ + ADP + Phosphate in the cytosol. DM_atp_c_, no gene assigned.
Boundary reactions, cytosol, both ways: 4,5-dihydroxy-2,3-pentanedione; Biomass: total.
Boundary reactions, extracellular space, both ways: 1,5-Diaminopentane; Acetate; N-Acetyl-D-glucosamine; Adenine; Adenosylcobalamin; D-Alanine; L-Alanine; D-Alanyl-D-alanine; S-Adenosyl-L-methionine; L-Arabinose; Arbutin; L-Arginine; L-Asparagine; L-Aspartate; Biotin; Calcium; Cob(I)alamin; Cadmium; Cys Gly; Choline; N,N'-diacetylchitobiose; Citrate; Chloride; CO2; Co2+; Copper; L-Cysteine; Deoxycytidine; Fe2+; Iron (Fe3+); Ferrichrome; Folate; Formate; D-Fructose; L-Fucose 1-phosphate; Fumarate; D-Glucose 6-phosphate; D-Galactose; Galactitol; D-Glucosamine; D-Glucose; L-Glutamine; L-Glutamate; Glycine; Glycine betaine; Glycerol; Glycerol 3-phosphate; glycys; H+; Hydrogen; H2O; Hexadecanoate (n-C16:0); Mercury charged 2; L-Histidine; Hypoxanthine; L-Isoleucine; Potassium; L-Leucine; L-Lysine; D-Malate; L-Malate; Maltose; Maltohexaose; Maltotriose; D-Mannose; D-Mannose 6-phosphate; Methanol; D-Methionine; L-Methionine; L-methionine-R-sulfoxide; L-Methionine Sulfoxide; Magnesium; Manganese; D-Mannitol; Sodium; Nicotinate; Ammonium; Nickel; NMN; O2; Octadecanoate (n-C18:0); Ornithine; Pb; L-Phenylalanine; Protoheme; Phosphate; pnto_R; Diphosphate; Phenylpropanoate; L-Proline; Putrescine; Pyridoxal; D-Ribose; Riboflavin; Salicin; D-Sorbitol; L-Serine; Sulfate; Spermidine; Succinate; Sucrose; Thiamin; L-Threonine; Trehalose; L-Tryptophan; Thiosulfate; Tetradecanoate (n-C14:0); L-Tyrosine; Uracil; L-Valine; Xanthine; Zinc.